# RNA biosynthesis > RNA polymerase II-dependent transcription > RNA polymerase-II assembly and nuclear import > nuclear import factor (RIMA)

Organism: Utricularia gibba
Source: MapMan bin assignment (PLAZA 5.0)

Genes assigned to this bin (1):
- unitig_748.g6998

Identifier: 15.3.1.2
Parent bin: RNA biosynthesis > RNA polymerase II-dependent transcription > RNA polymerase-II assembly and nuclear import
